L-tryptophan biosynthesis in Phocaeicola coprophilus DSM 18228 = JCM 13818

Class: Amino-acid biosynthesis. Proteins placed by automatic annotation (unreviewed entries).

Sub-pathway: L-tryptophan from chorismate
Step 2 of 5: anthranilate phosphoribosyltransferase (EC 2.4.2.18). Genes: trpD (BACCOPRO_02957, S0FBD3)
  N-(5-phospho-beta-D-ribosyl)anthranilate + diphosphate = 5-phospho-alpha-D-ribose 1-diphosphate + anthranilate [RHEA:11768]
Step 3 of 5: phosphoribosylanthranilate isomerase (EC 5.3.1.24). Genes: trpF (BACCOPRO_02955, S0FAG6)
  N-(5-phospho-beta-D-ribosyl)anthranilate = 1-(2-carboxyphenylamino)-1-deoxy-D-ribulose 5-phosphate [RHEA:21540]
Step 4 of 5: indole-3-glycerol-phosphate synthase (EC 4.1.1.48). Genes: trpC (BACCOPRO_02956, S0FAR1)
  1-(2-carboxyphenylamino)-1-deoxy-D-ribulose 5-phosphate + H(+) = (1S,2R)-1-C-(indol-3-yl)glycerol 3-phosphate + CO2 + H2O [RHEA:23476]
Step 5 of 5: tryptophan synthase (EC 4.2.1.20). Genes: BACCOPRO_02899 (S0FAB7), trpB (BACCOPRO_02961, S0FAR5), trpA (BACCOPRO_02954, S0FC34)
  (1S,2R)-1-C-(indol-3-yl)glycerol 3-phosphate + L-serine = D-glyceraldehyde 3-phosphate + L-tryptophan + H2O [RHEA:10532]
